A KEGG organism pathway
Organism: Glutamicibacter halophytocola (Prokaryotes > Bacteria > Actinomycetota > Glutamicibacter)
Genes are placed on KEGG's reference pathway by orthology. The organism may not use every step.

## Reactions
* Acetyl-CoA => Malonyl-CoA. ATP + Acetyl-CoA + HCO3- <=> ADP + Orthophosphate + Malonyl-CoA (R00742, EC 6.4.1.2). Catalysed by acetyl-CoA/propionyl-CoA/long-chain acyl-CoA carboxylase, biotin carboxylase, biotin carboxyl carrier protein: AOZ07_03720, AOZ07_04490.
* Malonyl-CoA + Acyl-carrier protein => Malonyl-[acyl-carrier protein]. Malonyl-CoA + Acyl-carrier protein <=> CoA + Malonyl-[acyl-carrier protein] (R01626, EC 2.3.1.39). Catalysed by [acyl-carrier-protein] S-malonyltransferase: AOZ07_07930.
* Very-long-chain acyl-CoA => Very-long-chain alpha-carboxyacyl-CoA. ATP + Very-long-chain acyl-CoA + HCO3- <=> ADP + Orthophosphate + Very-long-chain alpha-carboxyacyl-CoA (R13256, EC 6.4.1.-). Catalysed by acetyl-CoA/propionyl-CoA/long-chain acyl-CoA carboxylase, biotin carboxylase, biotin carboxyl carrier protein: AOZ07_03720, AOZ07_04490; propionyl-CoA/long-chain acyl-CoA carboxylase carboxyl transferase subunit: AOZ07_04595.
* Apo-[acyl-carrier protein] => Acyl-carrier protein. CoA + Apo-[acyl-carrier protein] <=> Adenosine 3',5'-bisphosphate + Acyl-carrier protein (R01625, EC 2.7.8.7). Catalysed by holo-[acyl-carrier protein] synthase: AOZ07_11905.

## Other genes on the map
* AOZ07_07925: acyl carrier protein [K02078]

Name of this pathway: Mycolic acid biosynthesis - Glutamicibacter halophytocola
KEGG pathway gar00074
Class: Metabolism > Lipid metabolism

Mycolic acids are alpha-alkyl, beta-hydroxy long-chain fatty acids, which are essential components of the cell walls of mycobacteria and related bacteria such as Nocardia and Rhodococcus. The structures of mycolic acids are composed of a meromycolic chain and an alpha-branch. Functional groups and carbon chain lengths vary depending on the genus, species and strain levels of bacteria. Corynebacteria also synthesize mycolic acids, called corynomycolic acids, which are shorter and less modified than mycobacterial mycolic acids. In mycobacteria, the biosynthetic pathway starts with de novo synthesis and elongation of fatty acids by FAS I and FAS II, respectively. FAS II products undergo further elongation, desaturation and modification to produce meromycolic acids, while carboxylation of very-long-chain acyl-CoA further elongated by FAS I yields carboxyacyl-CoA (alpha-branch). Mycolic beta-ketoester formed by condensation of the activated meromycolic chain and the carboxylated acyl chain, upon reduction, leads to the mature mycolate, TMM (trehalose monomycolate). Mycolyltransferase (Ag85) then catalyzes the transfer of a mycolate from TMM to the cell wall arabinogalactan and to other TMMs to form mAGP and TDM (trehalose dimycolate), respectively.
